Pathway: ABC transporters - Methanothrix soehngenii
KEGG pathway mcj02010
Organism: Methanothrix soehngenii (Prokaryotes > Archaea > Methanobacteriota > Methanothrix)
Derived from the reference map by orthology, which does not show that the pathway is active here.
Class: Environmental Information Processing > Membrane transport

The ATP-binding cassette (ABC) transporters form one of the largest known protein families, and are widespread in bacteria, archaea, and eukaryotes. They couple ATP hydrolysis to active transport of a wide variety of substrates such as ions, sugars, lipids, sterols, peptides, proteins, and drugs. The structure of a prokaryotic ABC transporter usually consists of three components; typically two integral membrane proteins each having six transmembrane segments, two peripheral proteins that bind and hydrolyze ATP, and a periplasmic (or lipoprotein) substrate-binding protein. Many of the genes for the three components form operons as in fact observed in many bacterial and archaeal genomes. On the other hand, in a typical eukaryotic ABC transporter, the membrane spanning protein and the ATP-binding protein are fused, forming a multi-domain protein with the membrane-spanning domain (MSD) and the nucleotide-binding domain (NBD).

## Interactions and regulation (reference wiring, genes placed by orthology)
Orthophosphate is linked to the complex of pstB + pstA + pstC + pstS/MCON_2324 [pstS]/MCON_3475 [pstS] (relation type not given).
Lipopolysaccharide is linked to the complex of MCON_1835 [wzt]/MCON_1462 [wzt] + MCON_1461 [wzm]/MCON_1834 [wzm] (relation type not given).
Alkanesulfonate is linked to the complex of MCON_1054 [ssuB] + MCON_2823 [ssuC] + MCON_2822 [ssuA] (relation type not given).
Molybdate is linked to the complex of MCON_0617 [modC] + modB + modA (relation type not given).
Lipoprotein is linked to the complex of lolD + lolE group (lolE, MCON_0467 [lolC_E_F], MCON_0468 [lolC_E_F], MCON_1287 [lolC_E_F], MCON_2537 [lolC_E_F], MCON_2538 [lolC_E_F]) + lolE group (relation type not given).
L-Valine/L-Leucine/L-Isoleucine is linked to MCON_2728 [livK] (relation type not given).
Zinc cation is linked to the complex of MCON_3449 [znuC] + MCON_3448 [znuB] + MCON_3450 [znuA] (relation type not given).
Cobalt ion is linked to the complex of cbiQ + cbiM/MCON_2495 [cbiM] + cbiO/MCON_3073 [cbiO] + cbiN (relation type not given).
Nickel is linked to the complex of cbiQ + cbiM/MCON_2495 [cbiM] + cbiO/MCON_3073 [cbiO] + MCON_2494 [cbiK]/MCON_2493 [cbiK] (relation type not given).

## Genes
MCON_2822: ABC transporter, substrate-binding protein, aliphatic sulfonates family [K15553]
MCON_2823: ABC transporter, permease protein [K15554]
MCON_1054: ABC transporter, ATP-binding protein [K15555; EC 7.6.2.14]
modA (MCON_0615): molybdate ABC transporter, periplasmic molybdate-binding protein [K02020]
modA (MCON_1295): molybdate ABC transporter, periplasmic molybdate-binding protein [K02020]
modB (MCON_0616): molybdate ABC transporter, permease protein [K02018]
MCON_0617: ABC transporter, ATP-binding protein [K02017; EC 7.3.2.5]
pstS (MCON_0539): phosphate binding protein [K02040]
MCON_2324: phosphate binding protein [K02040]
MCON_3475: phosphate binding protein [K02040]
pstC (MCON_1519): phosphate ABC transporter, permease protein PstC [K02037]
pstA (MCON_1520): phosphate ABC transporter, inner membrane subunit [K02038]
pstB (MCON_1040): phosphate ABC transporter, ATP-binding protein [K02036; EC 7.3.2.1]
MCON_2728: extracellular ligand-binding receptor [K01999]
MCON_3450: cation periplasmic solute binding protein [K09815]
MCON_3448: cation ABC-3 trasnport family protein [K09816]
MCON_3449: cation ABC transporter, ATP-binding protein [K09817; EC 7.2.2.20]
cbiN (MCON_1805): cobalt transport protein [K02009]
cbiM (MCON_1804): cobalamin biosynthesis protein CbiM [K02007]
MCON_2495: CbiM domain protein [K02007]
cbiQ (MCON_3074): cobalt ABC transporter, permease protein [K02008]
cbiQ (MCON_1806): cobalt ABC transporter, permease protein [K02008]
cbiQ (MCON_2498): cobalt ABC transporter, permease protein [K02008]
cbiO (MCON_1807): cobalt import ATP-binding protein [K02006]
cbiO (MCON_2499): cobalt ABC transporter, ATP-binding protein [K02006]
MCON_3073: ABC transporter, ATP-binding protein [K02006]
MCON_2494: hypothetical protein [K10094]
MCON_2493: hypothetical protein [K10094]
MCON_2496: conserved domain protein [K16915]
MCON_2497: hypothetical protein [K16915]
MCON_1461: ABC-2 type transporter [K09690]
MCON_1834: ABC-2 type transporter [K09690]
MCON_1835: ABC transporter, ATP-binding protein [K09691; EC 7.5.2.14]
MCON_1462: ABC transporter, ATP-binding protein [K09691; EC 7.5.2.14]
MCON_0467: ABC transporter permease protein [K09808]
MCON_0468: ABC transporter, permease protein [K09808]
lolE (MCON_1286): lipoprotein-releasing system, ABC transporter permease protein [K09808]
MCON_1287: ABC transporter, permease protein [K09808]
MCON_2537: ABC transporter, permease protein [K09808]
MCON_2538: ABC transporter, permease protein [K09808]
lolD (MCON_1288): lipoprotein-releasing system, ABC transporter, ATP-binding protein [K09810; EC 7.6.2.-]
lolD (MCON_2536): Lipoprotein-releasing system ABC transporter, ATP-binding protein [K09810; EC 7.6.2.-]
MCON_2125: ABC transporter, CydDC cysteine exporter family, permease/ATP-binding protein [K16012]
MCON_2124: ABC transporter, ATP-binding protein [K16013]
